# Protein export - Colletotrichum higginsianum
KEGG pathway chig03060
Organism: Colletotrichum higginsianum (Eukaryotes > Fungi > Ascomycetes > Sordariomycetes)
Genes are placed on KEGG's reference pathway by orthology. The organism may not use every step.
Only part of this genome's gene assignments is listed here.
Class: Genetic Information Processing > Folding, sorting and degradation

Genes:
* CH63R_09204: ATPase GET3 [K01551; EC 7.3.2.7, 7.3.-.-]
* CH63R_03686: Signal recognition particle protein [K03106; EC 3.6.5.4]
* CH63R_03734: YidC/Oxa1 family membrane protein insertase [K03217]
* CH63R_09936: Protein transporter Sec61 subunit gamma [K07342]
* CH63R_08153: Glucose-regulated protein [K09490; EC 5.6.1.10]
* CH63R_06638: Mitochondrial inner membrane protease subunit [K09647; EC 3.4.21.-]
* CH63R_04659: Mitochondrial inner membrane protease subunit [K09648; EC 3.4.21.-]
* CH63R_00019: Signal peptidase complex catalytic subunit SEC11 [K13280; EC 3.4.21.89]
* CH63R_02268: Duf788 domain-containing protein [K27164]
